2-oxoglutarate decarboxylation to succinyl-CoA

Organism: Humulus lupulus
Source: HopCyc enzyme list, placed on PMN pathways by enzyme name (computationally predicted pathway/genome database)

Reaction steps:
1. 2-oxoglutarate + a [2-oxoglutarate dehydrogenase E2 protein] N6-lipoyl-L-lysine + H+ => a [2-oxoglutarate dehydrogenase E2 protein] N6-S-succinyldihydrolipoyl-L-lysine + CO2 (EC 1.2.4.2; 2OXOGLUTDECARB-RXN)
   enzyme: 2-oxoglutarate decarboxylase, encoded by 001460F.G14
   follows step 3
2. coenzyme A + a [2-oxoglutarate dehydrogenase E2 protein] N6-S-succinyldihydrolipoyl-L-lysine => succinyl-CoA + a [2-oxoglutarate dehydrogenase E2 protein] N6-dihydrolipoyl-L-lysine (EC 2.3.1.61; RXN0-1147)
   enzyme: dihydrolipoyltranssuccinylase, encoded by 001522F.G27, 002784F.G8, 000245F.G28, 000043F.G26
3. a [2-oxoglutarate dehydrogenase E2 protein] N6-dihydrolipoyl-L-lysine + NAD+ => a [2-oxoglutarate dehydrogenase E2 protein] N6-lipoyl-L-lysine + NADH + H+ (EC 1.8.1.4; RXN-7716)
   no enzyme is linked to this step in the database

Genes (5): 001460F.G14, 001522F.G27, 002784F.G8, 000245F.G28, 000043F.G26

Identifier: PWY-5084
Synonyms: 2-oxoglutarate dehydrogenase complex; 2-ketoglutarate dehydrogenase complex; 2-oxoglutarate dehydrogenase system; 2-ketoglutarate dehydrogenase system; α-ketoglutarate dehydrogenase system
Pathway class: Respiration
Evidence in the reference record: experimental

Summary (from the reference record of this pathway):
General Information: 2-oxo acid dehydrogenase complexes convert 2-oxo acids to the corresponding acyl-CoA derivatives and produce NADH and CO2 in an irreversible reaction. Five members of this family are known at present, including the pyruvate decarboxylase complex (PDHC, see pyruvate decarboxylation to acetyl CoA), the α-ketoglutarate dehydrogenase complex (OGDHC; this pathway) and the glycine decarboxylase complex (GDHC; see photorespiration). They all function at strategic points in (usually aerobic) catabolic pathways and are subject to stringent control [PMID 9655933]. With the exception of GDHC, the 2-oxo acid dehydrogenase complexes share a common structure. They consist of three main components, namely a 2-oxo acid dehydrogenase (E1), a dihydrolipoamide acyltransferase (E2), and dihydrolipoamide dehydrogenase (E3). In mitochondria, the E1 component is a heterodimer composed of two subunits. E1, which contains a thiamin diphosphate cofactor, catalyzes the binding of the 2-oxo acid to the lipoyl group of E2, which then transfers an acyl group (the nature of the acyl group depends on the particular enzyme) to coenzyme A, forming an acyl-CoA, while reducing the lipoyl group to dihydrolipoyl. E3 then transfers the protons to NAD+, forming NADH and restoring the dihydrolipoyllysine group back to lipoyllysine. The pathway illustrated here presents the reactions catalyzed by the α-ketoglutarate dehydrogenase complex, a key enzyme of the TCA cycle II (plants and fungi). These reactions are summarized by the general reaction 2-oxoglutarate + coenzyme A + NAD+ → succinyl-CoA + CO2 + NADH.
